L-serine biosynthesis in Pandoraea iniqua

Class: Amino-acid biosynthesis. Proteins placed by automatic annotation (unreviewed entries).

Sub-pathway: L-serine from 3-phospho-D-glycerate
Step 2 of 3: phosphoserine transaminase (EC 2.6.1.52). Genes: serC (PIN31115_01560, A0A5E4THR2)
  O-phospho-L-serine + 2-oxoglutarate = 3-phosphooxypyruvate + L-glutamate [RHEA:14329]
  4-(phosphooxy)-L-threonine + 2-oxoglutarate = (R)-3-hydroxy-2-oxo-4-phosphooxybutanoate + L-glutamate [RHEA:16573]
Step 3 of 3: phosphoserine phosphatase (EC 3.1.3.3). Genes: serB (PIN31115_02618, A0A5E4VFD4)
  O-phospho-L-serine + H2O = L-serine + phosphate [RHEA:21208]
  O-phospho-D-serine + H2O = D-serine + phosphate [RHEA:24873]
